AGORA2 Neisseria lactamica ATCC 23970: Methionine and cysteine metabolism
Organism: Neisseria lactamica ATCC 23970
13 reactions and 10 genes.
Reactions are grouped by the subsystem they have in other AGORA2 strains.

- S-Adenosyl-L-homocysteine + H2O ⇌ Adenine + S-Ribosyl-L-homocysteine in the cytoplasm. S-adenosylhomocysteine nucleosidase reversible (EC 3.2.2.9), encoded by NEILACOT_RS02710 and NEILACOT_RS02710.
- S-Ribosyl-L-homocysteine → 4,5-dihydroxy-2,3-pentanedione + L-homocysteine in the cytoplasm. S-ribosylhomocysteine cleavage enzyme (EC 4.4.1.21), encoded by NEILACOT_RS09420.
- Acetyl-CoA + L-homoserine ⇌ O-Acetyl-L-homoserine + CoA in the cytoplasm. homoserine O-trans-acetylase (EC 2.3.1.31), encoded by NEILACOT_RS06170.
- O-Acetyl-L-homoserine + L-cysteine → Acetate + L-cystathionine + H+ in the cytoplasm. O-Acetyl-L-homoserine succinate-lyase (adding cysteine) (EC 2.5.1.48), encoded by NEILACOT_RS01130.
- O-Acetyl-L-serine + Reduced thioredoxin + thiosulfate(2-) ⇌ Acetate + L-cysteine + H+ + Sulfite + Oxidized thioredoxin in the cytoplasm. cysteine synthase (Thiosulfate) (EC 2.5.1.47), encoded by NEILACOT_RS02690.
- L-cysteine + O-Succinyl-L-homoserine ⇌ L-cystathionine + H+ + Succinate in the cytoplasm. O-succinylhomoserine lyase reversible (EC 4.2.99.9), encoded by NEILACOT_RS01130.
- H2O + O-Succinyl-L-homoserine ⇌ 2-Oxobutanoate + H+ + Ammonium + Succinate in the cytoplasm. O-succinylhomoserine lyase (elimination), reversible (EC 4.2.99.9), encoded by NEILACOT_RS01130.
- L-Methionine Sulfoxide + Reduced thioredoxin ⇌ H2O + L-methionine + Oxidized thioredoxin in the cytoplasm. L-methionine-S-oxide reductase, reversible (EC 1.8.4.13, 1.8.4.14), encoded by NEILACOT_RS08180.
- ATP + H2O + L-methionine → S-Adenosyl-L-methionine + phosphate + Diphosphate in the cytoplasm. Methionine Adenosyltransferase (EC 2.5.1.6), encoded by NEILACOT_RS07115.
- Phosphoadenosine phosphosulfate + Reduced thioredoxin → 2 H+ + adenosine 3,5-bismonophosphate(4-) + Sulfite + Oxidized thioredoxin in the cytoplasm. RE3009C, encoded by NEILACOT_RS01580 and NEILACOT_RS01580.
- Acetyl-CoA + L-serine → O-Acetyl-L-serine + CoA in the cytoplasm. Serine acetyltransferase (EC 2.3.1.30), encoded by NEILACOT_RS05670.
- O-Acetyl-L-serine + Hydrogen sulfide → Acetate + L-cysteine + H+ in the cytoplasm. cysteine synthase (EC 2.5.1.47), encoded by NEILACOT_RS02690.
- L-serine → Ammonium + Pyruvate in the cytoplasm. L-Serine Ammonia-Lyase Ec:4.3.1.17, encoded by NEILACOT_RS05225 and NEILACOT_RS05225.

Genes: NEILACOT_RS02710, NEILACOT_RS02690, NEILACOT_RS06170, NEILACOT_RS07115, NEILACOT_RS01130, NEILACOT_RS08180, NEILACOT_RS01580, NEILACOT_RS09420, NEILACOT_RS05670, NEILACOT_RS05225